# Lipoic acid metabolism - Streptococcus urinalis
KEGG pathway surn00785
Organism: Streptococcus urinalis (Prokaryotes > Bacteria > Bacilli > Streptococcus)
Projected from a reference pathway through KEGG orthologs, so not all of it need apply to this organism.
Class: Metabolism > Metabolism of cofactors and vitamins

Pyruvate oxidation, pyruvate => acetyl-CoA (module M00307, complete in this genome):
1) Pyruvate + Thiamin diphosphate => 2-(alpha-Hydroxyethyl)thiamine diphosphate. Pyruvate + Thiamin diphosphate <=> 2-(alpha-Hydroxyethyl)thiamine diphosphate + CO2 (R00014, EC 1.2.4.1). Catalysed by pyruvate dehydrogenase E1 component subunit alpha: acoA_2 (NCTC13766_01885), acoA_1 (NCTC13766_01358); pyruvate dehydrogenase E1 component subunit beta: acoB (NCTC13766_01884), bfmBAB (NCTC13766_01357).
2) 2-(alpha-Hydroxyethyl)thiamine diphosphate + Enzyme N6-(lipoyl)lysine <=> [Dihydrolipoyllysine-residue acetyltransferase] S-acetyldihydrolipoyllysine + Thiamin diphosphate (R03270, EC 1.2.4.1). Catalysed by pyruvate dehydrogenase E1 component subunit alpha: acoA_2, acoA_1; pyruvate dehydrogenase E1 component subunit beta: acoB, bfmBAB.
3) [Dihydrolipoyllysine-residue acetyltransferase] S-acetyldihydrolipoyllysine => Acetyl-CoA + Enzyme N6-(dihydrolipoyl)lysine. Acetyl-CoA + Enzyme N6-(dihydrolipoyl)lysine <=> CoA + [Dihydrolipoyllysine-residue acetyltransferase] S-acetyldihydrolipoyllysine (R02569, EC 2.3.1.12). Catalysed by pyruvate dehydrogenase E2 component (dihydrolipoyllysine-residue acetyltransferase): acoC_2 (NCTC13766_01883), acoC_1 (NCTC13766_01356).
- Alternative to steps 1-3: Pyruvate => Acetyl-CoA. Pyruvate + CoA + NAD+ <=> Acetyl-CoA + CO2 + NADH + H+ (R00209, EC 1.2.1.104). Catalysed by pyruvate dehydrogenase E1 component subunit alpha: acoA_2, acoA_1; pyruvate dehydrogenase E1 component subunit beta: acoB, bfmBAB; dihydrolipoyl dehydrogenase: lpdA (NCTC13766_01882), NCTC13766_01355; pyruvate dehydrogenase E2 component (dihydrolipoyllysine-residue acetyltransferase): acoC_2, acoC_1.
4) Enzyme N6-(dihydrolipoyl)lysine <=> Enzyme N6-(lipoyl)lysine. Enzyme N6-(dihydrolipoyl)lysine + NAD+ <=> Enzyme N6-(lipoyl)lysine + NADH + H+ (R07618, EC 1.8.1.4). Catalysed by dihydrolipoyl dehydrogenase: lpdA, NCTC13766_01355.

Further reactions:
- Dihydrolipoylprotein <=> Lipoylprotein. Dihydrolipoylprotein + NAD+ <=> Lipoylprotein + NADH + H+ (R03815, EC 1.8.1.4). Catalysed by dihydrolipoyl dehydrogenase: lpdA, NCTC13766_01355.
- (R)-Lipoate => Lipoyl-AMP. ATP + (R)-Lipoate <=> Diphosphate + Lipoyl-AMP (R07770, EC 6.3.1.20). Catalysed by lipoate---protein ligase: lplA_1 (NCTC13766_01203), lplA_2 (NCTC13766_01354).
- Octanoic acid => [Lipoyl-carrier protein E2]-N6-octanoyl-L-lysine. ATP + Octanoic acid + Lipoyl-carrier protein E2 <=> [Lipoyl-carrier protein E2]-N6-octanoyl-L-lysine + AMP + Diphosphate (R12429, EC 6.3.1.20). Catalysed by lipoate---protein ligase: lplA_1, lplA_2.
- (R)-Lipoate => Lipoylprotein. ATP + (R)-Lipoate + Glycine cleavage system H <=> Lipoylprotein + AMP + Diphosphate (R12433, EC 6.3.1.20). Catalysed by lipoate---protein ligase: lplA_1, lplA_2.
- Dihydrolipoate => Dihydrolipoyl-AMP. ATP + Dihydrolipoate <=> Dihydrolipoyl-AMP + Diphosphate (R12434). Catalysed by lipoate---protein ligase: lplA_1, lplA_2.
- (R)-Lipoate => Enzyme N6-(lipoyl)lysine. ATP + (R)-Lipoate + Lipoyl-carrier protein E2 <=> Enzyme N6-(lipoyl)lysine + AMP + Diphosphate (R12449, EC 6.3.1.20). Catalysed by lipoate---protein ligase: lplA_1, lplA_2.

Modules complete in this genome:
- Pyruvate oxidation, pyruvate => acetyl-CoA (M00307)
